Organism: Massilia arenae. Proteins placed by automatic annotation (unreviewed entries).

Sub-pathway: L-leucine from 3-methyl-2-oxobutanoate
Step 1 of 4: 2-isopropylmalate synthase (EC 2.3.3.13). Genes: leuA (FVD38_03150, A0A5C7G738)
  3-methyl-2-oxobutanoate + acetyl-CoA + H2O = (2S)-2-isopropylmalate + CoA + H(+) [RHEA:21524]
Step 2 of 4: 3-isopropylmalate dehydratase (EC 4.2.1.33). Genes: leuD (FVD38_24085, A0A5C7FW96), leuC (FVD38_24075, A0A5C7G2H2)
  (2R,3S)-3-isopropylmalate = (2S)-2-isopropylmalate [RHEA:32287]
Step 3 of 4: 3-isopropylmalate dehydrogenase (EC 1.1.1.85). Genes: leuB (FVD38_24090, A0A5C7FQD1)
  (2R,3S)-3-isopropylmalate + NAD(+) = 4-methyl-2-oxopentanoate + CO2 + NADH [RHEA:32271]

Pathway: L-leucine biosynthesis (amino-acid biosynthesis) in Massilia arenae.
